Solute transport > carrier-mediated transport > MFS superfamily > ATP:ADP antiporter (NTT)
Micromonas commoda, MapMan bin assignment (PLAZA 5.0)

Identifier: 24.2.2.14
Parent bin: Solute transport > carrier-mediated transport > MFS superfamily

Genes assigned to this bin (1):
- MCO06G277
